23S rRNA modification in Ureaplasma parvum serovar 3 ATCC 700970

Genome GCF_000006625.1 (Mycoplasmota); 3 of 12 orthologous groups present.

- RlmH, 23S rRNA pseudoU1915 N3-methylase RlmH (COG1576; EC 2.1.1.177): UU_RS00950 (WP_006688906.1, 159 aa)
- RlmN, 23S rRNA A2503 and tRNA A37 adenine C2-methylase RlmN (COG0820; EC 2.1.1.192): UU_RS01120 (WP_006689138.1, 336 aa)
- RluA, 23S rRNA- or tRNA-specific pseudouridine synthase RluA (COG0564; EC 5.4.99.28;EC 5.4.99.29): UU_RS00595 (WP_006688664.1, 315 aa), UU_RS01655 (WP_006688426.1, 292 aa)
Not found in this genome: RlmE (COG0293), RlmF (COG3129), RlmJ (COG2961), RlmK (COG1092), RlmL (COG0116), RlmM (COG2933), RlhA (COG0826), MrnC (COG1939), YhaM (COG3481)
